phaeogem Ectocarpus subulatus, a genome-scale metabolic model of Ectocarpus subulatus: subsystems with one or two reactions (part 5 of 11)

PWY-8225
1. GDPmannose 4,6-hydro-lyase (GDPMANDEHYDRA-RXN)
   GDP-α-D-mannose -> GDP-4-dehydro-α-D-rhamnose + H2O  (cytosol)
   Genes: (EsuBft926_7 and EsuBft1598_4) or (EsuBft926_7) or (EsuBft1598_4) or (EsuBft1757_4) or (EsuBft1757_5) or (EsuBft1757_2) or (EsuBft1757_3)

GDP-L-colitose biosynthesis
1. GDPmannose 4,6-hydro-lyase (GDPMANDEHYDRA-RXN)
   GDP-α-D-mannose -> GDP-4-dehydro-α-D-rhamnose + H2O  (cytosol)
   Genes: (EsuBft926_7 and EsuBft1598_4) or (EsuBft926_7) or (EsuBft1598_4) or (EsuBft1757_4) or (EsuBft1757_5) or (EsuBft1757_2) or (EsuBft1757_3)

UDP-alpha-D-glucose biosynthesis I
1. UTP:alpha-D-glucose-1-phosphate uridylyltransferase (GLUC1PURIDYLTRANS-RXN)
   UTP + α-D-glucopyranose 1-phosphate + H+ <-> UDP-α-D-glucose + diphosphate  (cytosol)
   Genes: (EsuBft270_10) or (EsuBft617_8) or (EsuBft59_15) or (EsuBft1578_6) or (EsuBft92_32) or (EsuBft866_6) or (EsuBft270_11)
2. alpha-D-Glucose 1-phosphate 1,6-phosphomutase (PHOSPHOGLUCMUT-RXN)
   α-D-glucopyranose 1-phosphate <-> D-glucopyranose 6-phosphate  (cytosol)
   Genes: (EsuBft617_8) or (EsuBft1906_4) or (EsuBft2329_4) or (EsuBft1918_2) or (EsuBft1388_2) or (EsuBft589_3) or (EsuBft1918_3) or (EsuBft617_9) or (EsuBft5218_2) or (EsuBft1918_4) or (EsuBft1918_5) or (EsuBft3354_3) or (EsuBft4898_2) or (EsuBft617_13) or (EsuBft617_12) or (EsuBft3354_2) or (EsuBft589_2) or (EsuBft442_2) or (EsuBft1918_6) or (EsuBft617_10) or (EsuBft617_11)

trehalose degradation IV
1. glucokinase (GLUCOKIN-RXN)
   D-glucopyranose + ATP -> D-glucopyranose 6-phosphate + ADP + H+  (cytosol)
   Genes: (EsuBft32_52) or (EsuBft1656_9) or (EsuBft437_17) or (EsuBft32_53) or (EsuBft32_54)

trehalose degradation II (cytosolic)
1. glucokinase (GLUCOKIN-RXN)
   D-glucopyranose + ATP -> D-glucopyranose 6-phosphate + ADP + H+  (cytosol)
   Genes: (EsuBft32_52) or (EsuBft1656_9) or (EsuBft437_17) or (EsuBft32_53) or (EsuBft32_54)
2. alpha,alpha-trehalase (TREHALA-RXN)
   α,α-trehalose + H2O -> α-D-glucopyranose + β-D-glucopyranose  (cytosol)
   Genes: (EsuBft1513_4) or (EsuBft350_4) or (EsuBft48_12) or (EsuBft301_4) or (EsuBft126_15) or (EsuBft6103_2) or (EsuBft6103_2 and EsuBft350_4 and EsuBft126_15) or (EsuBft6103_2 and EsuBft350_4) or (EsuBft301_5) or (EsuBft1612_4) or (EsuBft1612_2) or (EsuBft1612_3)

trehalose degradation V
1. glucokinase (GLUCOKIN-RXN)
   D-glucopyranose + ATP -> D-glucopyranose 6-phosphate + ADP + H+  (cytosol)
   Genes: (EsuBft32_52) or (EsuBft1656_9) or (EsuBft437_17) or (EsuBft32_53) or (EsuBft32_54)
2. alpha-D-Glucose 1-phosphate 1,6-phosphomutase (PHOSPHOGLUCMUT-RXN)
   α-D-glucopyranose 1-phosphate <-> D-glucopyranose 6-phosphate  (cytosol)
   Genes: (EsuBft617_8) or (EsuBft1906_4) or (EsuBft2329_4) or (EsuBft1918_2) or (EsuBft1388_2) or (EsuBft589_3) or (EsuBft1918_3) or (EsuBft617_9) or (EsuBft5218_2) or (EsuBft1918_4) or (EsuBft1918_5) or (EsuBft3354_3) or (EsuBft4898_2) or (EsuBft617_13) or (EsuBft617_12) or (EsuBft3354_2) or (EsuBft589_2) or (EsuBft442_2) or (EsuBft1918_6) or (EsuBft617_10) or (EsuBft617_11)

trehalose degradation I (low osmolarity)
1. glucokinase (GLUCOKIN-RXN)
   D-glucopyranose + ATP -> D-glucopyranose 6-phosphate + ADP + H+  (cytosol)
   Genes: (EsuBft32_52) or (EsuBft1656_9) or (EsuBft437_17) or (EsuBft32_53) or (EsuBft32_54)

GDP-glucose biosynthesis
1. glucokinase (GLUCOKIN-RXN)
   D-glucopyranose + ATP -> D-glucopyranose 6-phosphate + ADP + H+  (cytosol)
   Genes: (EsuBft32_52) or (EsuBft1656_9) or (EsuBft437_17) or (EsuBft32_53) or (EsuBft32_54)
2. alpha-D-Glucose 1-phosphate 1,6-phosphomutase (PHOSPHOGLUCMUT-RXN)
   α-D-glucopyranose 1-phosphate <-> D-glucopyranose 6-phosphate  (cytosol)
   Genes: (EsuBft617_8) or (EsuBft1906_4) or (EsuBft2329_4) or (EsuBft1918_2) or (EsuBft1388_2) or (EsuBft589_3) or (EsuBft1918_3) or (EsuBft617_9) or (EsuBft5218_2) or (EsuBft1918_4) or (EsuBft1918_5) or (EsuBft3354_3) or (EsuBft4898_2) or (EsuBft617_13) or (EsuBft617_12) or (EsuBft3354_2) or (EsuBft589_2) or (EsuBft442_2) or (EsuBft1918_6) or (EsuBft617_10) or (EsuBft617_11)

L-idonate degradation
1. D-Gluconate:NAD+ 5-oxidoreductase (GLUCONATE-5-DEHYDROGENASE-RXN)
   D-gluconate + NAD(P)+ <-> 5-dehydro-D-gluconate + NAD(P)H + H+  (cytosol)
   Genes: EsuBft448_12
2. ATP:D-Gluconate 6-phosphotransferase (GLUCONOKIN-RXN)
   ATP + D-gluconate -> H+ + D-gluconate 6-phosphate + ADP  (cytosol)
   Genes: EsuBft94_13

sorbitol biosynthesis II
1. D-Glucono-1,5-lactone lactonohydrolase (GLUCONOLACT-RXN)
   D-glucono-1,5-lactone + H2O -> H+ + D-gluconate  (cytosol)
   Genes: (EsuBft414_7) or (EsuBft655_9) or (EsuBft328_10) or (EsuBft700_4)
2. ATP:D-Gluconate 6-phosphotransferase (GLUCONOKIN-RXN)
   ATP + D-gluconate -> H+ + D-gluconate 6-phosphate + ADP  (cytosol)
   Genes: EsuBft94_13

D-gluconate degradation
1. ATP:D-Gluconate 6-phosphotransferase (GLUCONOKIN-RXN)
   ATP + D-gluconate -> H+ + D-gluconate 6-phosphate + ADP  (cytosol)
   Genes: EsuBft94_13

L-ascorbate biosynthesis VI (engineered pathway)
1. D-Glucono-1,5-lactone lactonohydrolase (GLUCONOLACT-RXN)
   D-glucono-1,5-lactone + H2O -> H+ + D-gluconate  (cytosol)
   Genes: (EsuBft414_7) or (EsuBft655_9) or (EsuBft328_10) or (EsuBft700_4)

glucose degradation (oxidative)
1. D-Glucono-1,5-lactone lactonohydrolase (GLUCONOLACT-RXN)
   D-glucono-1,5-lactone + H2O -> H+ + D-gluconate  (cytosol)
   Genes: (EsuBft414_7) or (EsuBft655_9) or (EsuBft328_10) or (EsuBft700_4)

L-glutamate degradation X
1. L-Glutamate:NAD+ oxidoreductase (deaminating) (GLUTAMATE-DEHYDROGENASE-NADP+-RXN)
   NAD(P)+ + H2O + L-glutamate <-> NAD(P)H + 2-oxoglutarate + ammonium + H+  (cytosol)
   Genes: (EsuBft717_3) or (EsuBft45_15)

L-glutamate biosynthesis II
1. L-Glutamate:NAD+ oxidoreductase (deaminating) (GLUTAMATE-DEHYDROGENASE-NADP+-RXN)
   NAD(P)+ + H2O + L-glutamate <-> NAD(P)H + 2-oxoglutarate + ammonium + H+  (cytosol)
   Genes: (EsuBft717_3) or (EsuBft45_15)

GABA shunt
1. L-Glutamate:NAD+ oxidoreductase (deaminating) (GLUTAMATE-DEHYDROGENASE-NADP+-RXN)
   NAD(P)+ + H2O + L-glutamate <-> NAD(P)H + 2-oxoglutarate + ammonium + H+  (cytosol)
   Genes: (EsuBft717_3) or (EsuBft45_15)
2. Succinate-semialdehyde:NAD+ oxidoreductase (SUCCINATE-SEMIALDEHYDE-DEHYDROGENASE-RXN)
   succinate semialdehyde + H2O + NAD+ -> succinate + NADH + 2 H+  (cytosol)
   Genes: (EsuBft1341_7) or (EsuBft4750_2) or (EsuBft1341_8)

L-glutamate degradation XI (reductive Stickland reaction)
1. glutamate dehydrogenase (NAD+) (GLUTAMATE-DEHYDROGENASE-RXN)
   H2O + L-glutamate + NAD+ <-> 2-oxoglutarate + ammonium + NADH + H+  (cytosol)
   Genes: (EsuBft94_16) or (EsuBft94_17) or (EsuBft45_15)
2. KETOGLUTREDUCT-RXN
   (R)-2-hydroxyglutarate + NAD+ <-> 2-oxoglutarate + NADH + H+  (cytosol)
   Genes: (EsuBft1180_3) or (EsuBft5679_4 and EsuBft111_14) or (EsuBft77_31) or (EsuBft111_14) or (EsuBft5679_3) or (EsuBft5679_2) or (EsuBft5679_4)

4-aminobutanoate degradation V
1. glutamate dehydrogenase (NAD+) (GLUTAMATE-DEHYDROGENASE-RXN)
   H2O + L-glutamate + NAD+ <-> 2-oxoglutarate + ammonium + NADH + H+  (cytosol)
   Genes: (EsuBft94_16) or (EsuBft94_17) or (EsuBft45_15)

ethene biosynthesis IV (engineered)
1. glutamate dehydrogenase (NAD+) (GLUTAMATE-DEHYDROGENASE-RXN)
   H2O + L-glutamate + NAD+ <-> 2-oxoglutarate + ammonium + NADH + H+  (cytosol)
   Genes: (EsuBft94_16) or (EsuBft94_17) or (EsuBft45_15)

L-glutamate degradation I
1. glutamate dehydrogenase (NAD+) (GLUTAMATE-DEHYDROGENASE-RXN)
   H2O + L-glutamate + NAD+ <-> 2-oxoglutarate + ammonium + NADH + H+  (cytosol)
   Genes: (EsuBft94_16) or (EsuBft94_17) or (EsuBft45_15)

L-glutamate biosynthesis V
1. L-glutamate:ferredoxin oxidoreductase (transaminating) (GLUTAMATE-SYNTHASE-FERREDOXIN-RXN)
   2-oxoglutarate + L-glutamine + 2 a reduced ferredoxin [iron-sulfur] cluster + 2 H+ -> 2 L-glutamate + 2 an oxidized ferredoxin [iron-sulfur] cluster  (cytosol)
   Genes: (EsuBft468_13 and EsuBft32_46 and EsuBft32_45) or (EsuBft128_19) or (EsuBft32_46) or (EsuBft92_2) or (EsuBft32_45) or (EsuBft8389_2 and EsuBft468_12) or (EsuBft8389_2)

PWY-8346
1. L-glutamate:ferredoxin oxidoreductase (transaminating) (GLUTAMATE-SYNTHASE-FERREDOXIN-RXN)
   2-oxoglutarate + L-glutamine + 2 a reduced ferredoxin [iron-sulfur] cluster + 2 H+ -> 2 L-glutamate + 2 an oxidized ferredoxin [iron-sulfur] cluster  (cytosol)
   Genes: (EsuBft468_13 and EsuBft32_46 and EsuBft32_45) or (EsuBft128_19) or (EsuBft32_46) or (EsuBft92_2) or (EsuBft32_45) or (EsuBft8389_2 and EsuBft468_12) or (EsuBft8389_2)
2. Succinate-semialdehyde:NAD+ oxidoreductase (SUCCINATE-SEMIALDEHYDE-DEHYDROGENASE-RXN)
   succinate semialdehyde + H2O + NAD+ -> succinate + NADH + 2 H+  (cytosol)
   Genes: (EsuBft1341_7) or (EsuBft4750_2) or (EsuBft1341_8)

ammonia assimilation cycle II
1. L-glutamate:ferredoxin oxidoreductase (transaminating) (GLUTAMATE-SYNTHASE-FERREDOXIN-RXN)
   2-oxoglutarate + L-glutamine + 2 a reduced ferredoxin [iron-sulfur] cluster + 2 H+ -> 2 L-glutamate + 2 an oxidized ferredoxin [iron-sulfur] cluster  (cytosol)
   Genes: (EsuBft468_13 and EsuBft32_46 and EsuBft32_45) or (EsuBft128_19) or (EsuBft32_46) or (EsuBft92_2) or (EsuBft32_45) or (EsuBft8389_2 and EsuBft468_12) or (EsuBft8389_2)
2. L-Glutamate:ammonia ligase (ADP-forming) (GLUTAMINESYN-RXN)
   ammonium + L-glutamate + ATP -> H+ + L-glutamine + ADP + phosphate  (cytosol)
   Genes: (EsuBft1539_5) or (EsuBft1626_6 and EsuBft287_9) or (EsuBft509_8) or (EsuBft287_9) or (EsuBft58_9) or (EsuBft1626_6) or (EsuBft58_10) or (EsuBft287_11) or (EsuBft1626_7) or (EsuBft287_10) or (EsuBft287_12)

ammonia assimilation cycle I
1. L-glutamate:NAD+ oxidoreductase (transaminating) (GLUTAMATE-SYNTHASE-NADH-RXN)
   L-glutamine + 2-oxoglutarate + NADH + H+ -> 2 L-glutamate + NAD+  (cytosol)
   Genes: (EsuBft128_19) or (EsuBft8389_2 and EsuBft468_12) or (EsuBft32_46) or (EsuBft32_45) or (EsuBft468_13) or (EsuBft8389_2) or (EsuBft468_13 and EsuBft32_46 and EsuBft32_45) or (EsuBft468_15) or (EsuBft468_16) or (EsuBft468_17) or (EsuBft477_4) or (EsuBft477_2) or (EsuBft468_14) or (EsuBft477_3) or (EsuBft3198_2) or (EsuBft468_18)
2. L-Glutamate:ammonia ligase (ADP-forming) (GLUTAMINESYN-RXN)
   ammonium + L-glutamate + ATP -> H+ + L-glutamine + ADP + phosphate  (cytosol)
   Genes: (EsuBft1539_5) or (EsuBft1626_6 and EsuBft287_9) or (EsuBft509_8) or (EsuBft287_9) or (EsuBft58_9) or (EsuBft1626_6) or (EsuBft58_10) or (EsuBft287_11) or (EsuBft1626_7) or (EsuBft287_10) or (EsuBft287_12)

L-glutamate biosynthesis IV
1. L-glutamate:NAD+ oxidoreductase (transaminating) (GLUTAMATE-SYNTHASE-NADH-RXN)
   L-glutamine + 2-oxoglutarate + NADH + H+ -> 2 L-glutamate + NAD+  (cytosol)
   Genes: (EsuBft128_19) or (EsuBft8389_2 and EsuBft468_12) or (EsuBft32_46) or (EsuBft32_45) or (EsuBft468_13) or (EsuBft8389_2) or (EsuBft468_13 and EsuBft32_46 and EsuBft32_45) or (EsuBft468_15) or (EsuBft468_16) or (EsuBft468_17) or (EsuBft477_4) or (EsuBft477_2) or (EsuBft468_14) or (EsuBft477_3) or (EsuBft3198_2) or (EsuBft468_18)

L-glutamine degradation II
1. L-Glutamate:NADP+ oxidoreductase (transaminating) (GLUTAMATESYN-RXN)
   L-glutamine + 2-oxoglutarate + NADPH + H+ -> 2 L-glutamate + NADP+  (cytosol)
   Genes: (EsuBft8389_2) or (EsuBft128_19) or (EsuBft8389_2 and EsuBft468_12) or (EsuBft468_13 and EsuBft32_46 and EsuBft32_45) or (EsuBft32_46) or (EsuBft468_13) or (EsuBft32_45)

L-glutamine degradation I
1. L-Glutamine amidohydrolase (GLUTAMIN-RXN)
   L-glutamine + H2O -> L-glutamate + ammonia + H+  (cytosol)
   Genes: (EsuBft501_3) or (EsuBft128_14) or (EsuBft128_15) or (EsuBft128_16) or (EsuBft128_13)

L-asparagine biosynthesis III (tRNA-dependent)
1. L-Glutamine amidohydrolase (GLUTAMIN-RXN)
   L-glutamine + H2O -> L-glutamate + ammonia + H+  (cytosol)
   Genes: (EsuBft501_3) or (EsuBft128_14) or (EsuBft128_15) or (EsuBft128_16) or (EsuBft128_13)

glutaminyl-tRNAgln biosynthesis via transamidation
1. L-Glutamine amidohydrolase (GLUTAMIN-RXN)
   L-glutamine + H2O -> L-glutamate + ammonia + H+  (cytosol)
   Genes: (EsuBft501_3) or (EsuBft128_14) or (EsuBft128_15) or (EsuBft128_16) or (EsuBft128_13)
2. RXN-9386
   a tRNAGln + L-glutamate + ATP -> an L-glutamyl-[tRNAGln] + diphosphate + AMP  (cytosol)
   Genes: EsuBft1910_3

ammonia assimilation cycle III
1. L-Glutamine amidohydrolase (GLUTAMIN-RXN)
   L-glutamine + H2O -> L-glutamate + ammonia + H+  (cytosol)
   Genes: (EsuBft501_3) or (EsuBft128_14) or (EsuBft128_15) or (EsuBft128_16) or (EsuBft128_13)
2. L-Glutamate:ammonia ligase (ADP-forming) (GLUTAMINESYN-RXN)
   ammonium + L-glutamate + ATP -> H+ + L-glutamine + ADP + phosphate  (cytosol)
   Genes: (EsuBft1539_5) or (EsuBft1626_6 and EsuBft287_9) or (EsuBft509_8) or (EsuBft287_9) or (EsuBft58_9) or (EsuBft1626_6) or (EsuBft58_10) or (EsuBft287_11) or (EsuBft1626_7) or (EsuBft287_10) or (EsuBft287_12)

L-glutamate biosynthesis I
1. L-Glutamine amidohydrolase (GLUTAMIN-RXN)
   L-glutamine + H2O -> L-glutamate + ammonia + H+  (cytosol)
   Genes: (EsuBft501_3) or (EsuBft128_14) or (EsuBft128_15) or (EsuBft128_16) or (EsuBft128_13)

L-glutamine biosynthesis I
1. L-Glutamate:ammonia ligase (ADP-forming) (GLUTAMINESYN-RXN)
   ammonium + L-glutamate + ATP -> H+ + L-glutamine + ADP + phosphate  (cytosol)
   Genes: (EsuBft1539_5) or (EsuBft1626_6 and EsuBft287_9) or (EsuBft509_8) or (EsuBft287_9) or (EsuBft58_9) or (EsuBft1626_6) or (EsuBft58_10) or (EsuBft287_11) or (EsuBft1626_7) or (EsuBft287_10) or (EsuBft287_12)

L-aspartate degradation III (anaerobic)
1. L-Glutamate:ammonia ligase (ADP-forming) (GLUTAMINESYN-RXN)
   ammonium + L-glutamate + ATP -> H+ + L-glutamine + ADP + phosphate  (cytosol)
   Genes: (EsuBft1539_5) or (EsuBft1626_6 and EsuBft287_9) or (EsuBft509_8) or (EsuBft287_9) or (EsuBft58_9) or (EsuBft1626_6) or (EsuBft58_10) or (EsuBft287_11) or (EsuBft1626_7) or (EsuBft287_10) or (EsuBft287_12)

L-aspartate degradation II (aerobic)
1. L-Glutamate:ammonia ligase (ADP-forming) (GLUTAMINESYN-RXN)
   ammonium + L-glutamate + ATP -> H+ + L-glutamine + ADP + phosphate  (cytosol)
   Genes: (EsuBft1539_5) or (EsuBft1626_6 and EsuBft287_9) or (EsuBft509_8) or (EsuBft287_9) or (EsuBft58_9) or (EsuBft1626_6) or (EsuBft58_10) or (EsuBft287_11) or (EsuBft1626_7) or (EsuBft287_10) or (EsuBft287_12)

glutathione biosynthesis
1. L-Glutamate:L-cysteine gamma-ligase (ADP-forming) (GLUTCYSLIG-RXN)
   L-glutamate + L-cysteine + ATP -> γ-L-glutamyl-L-cysteine + ADP + phosphate + H+  (cytosol)
   Genes: (EsuBft264_3) or (EsuBft264_4) or (EsuBft264_5)
2. gamma-L-Glutamyl-L-cysteine:glycine ligase (ADP-forming) (GLUTATHIONE-SYN-RXN)
   glycine + γ-L-glutamyl-L-cysteine + ATP -> H+ + glutathione + ADP + phosphate  (cytosol)
   Genes: (EsuBft1155_6) or (EsuBft691_9) or (EsuBft691_10)

ergothioneine biosynthesis I (bacteria)
1. L-Glutamate:L-cysteine gamma-ligase (ADP-forming) (GLUTCYSLIG-RXN)
   L-glutamate + L-cysteine + ATP -> γ-L-glutamyl-L-cysteine + ADP + phosphate + H+  (cytosol)
   Genes: (EsuBft264_3) or (EsuBft264_4) or (EsuBft264_5)

homoglutathione biosynthesis
1. L-Glutamate:L-cysteine gamma-ligase (ADP-forming) (GLUTCYSLIG-RXN)
   L-glutamate + L-cysteine + ATP -> γ-L-glutamyl-L-cysteine + ADP + phosphate + H+  (cytosol)
   Genes: (EsuBft264_3) or (EsuBft264_4) or (EsuBft264_5)

L-glutamate biosynthesis III
1. L-Glutamate:NADP+ oxidoreductase (deaminating) (GLUTDEHYD-RXN)
   L-glutamate + H2O + NADP+ <-> ammonium + 2-oxoglutarate + NADPH + H+  (cytosol)
   Genes: (EsuBft45_15) or (EsuBft717_3)

glycerol degradation I
1. ATP:glycerol 3-phosphotransferase (GLYCEROL-KIN-RXN)
   glycerol + ATP <-> H+ + sn-glycerol 3-phosphate + ADP  (cytosol)
   Genes: EsuBft1771_2
2. DL-glycerol 3-phosphate oxidase (misleading) (RXN-15745)
   an electron-transfer quinone + sn-glycerol 3-phosphate -> an electron-transfer quinol + glycerone phosphate  (cytosol)
   Genes: (EsuBft1008_3) or (EsuBft1568_2) or (EsuBft1858_5)

glycerol degradation II
1. glycerone kinase (GLYCERONE-KINASE-RXN)
   dihydroxyacetone + ATP -> H+ + glycerone phosphate + ADP  (cytosol)
   Genes: (EsuBft925_5) or (EsuBft925_9) or (EsuBft925_6) or (EsuBft925_4) or (EsuBft925_2) or (EsuBft925_7) or (EsuBft925_8) or (EsuBft925_3)

cylindrospermopsin biosynthesis
1. L-Arginine:glycine amidinotransferase (GLYCINE-AMIDINOTRANSFERASE-RXN)
   L-arginine + glycine -> L-ornithine + guanidinoacetate  (cytosol)
   Genes: EsuBft86_8

creatine biosynthesis
1. L-Arginine:glycine amidinotransferase (GLYCINE-AMIDINOTRANSFERASE-RXN)
   L-arginine + glycine -> L-ornithine + guanidinoacetate  (cytosol)
   Genes: EsuBft86_8
2. S-Adenosyl-L-methionine:guanidinoacetate N-methyltransferase (GUANIDINOACETATE-N-METHYLTRANSFERASE-RXN)
   S-adenosyl-L-methionine + guanidinoacetate -> H+ + S-adenosyl-L-homocysteine + creatine  (cytosol)
   Genes: EsuBft412_9

guadinomine B biosynthesis
1. L-Arginine:glycine amidinotransferase (GLYCINE-AMIDINOTRANSFERASE-RXN)
   L-arginine + glycine -> L-ornithine + guanidinoacetate  (cytosol)
   Genes: EsuBft86_8

L-arabinose degradation IV
1. Glycolate:NAD+ oxidoreductase (GLYCOLATE-REDUCTASE-RXN)
   glycolate + NAD+ <-> H+ + NADH + glyoxylate  (cytosol)
   Genes: EsuBft52_29
2. L-Malate glyoxylate-lyase (CoA-acetylating) (MALSYN-RXN)
   acetyl-CoA + H2O + glyoxylate -> H+ + (S)-malate + CoA  (cytosol)
   Genes: (EsuBft193_21) or (EsuBft193_22) or (EsuBft5191_2)

D-xylose degradation IV
1. Glycolate:NAD+ oxidoreductase (GLYCOLATE-REDUCTASE-RXN)
   glycolate + NAD+ <-> H+ + NADH + glyoxylate  (cytosol)
   Genes: EsuBft52_29
2. L-Malate glyoxylate-lyase (CoA-acetylating) (MALSYN-RXN)
   acetyl-CoA + H2O + glyoxylate -> H+ + (S)-malate + CoA  (cytosol)
   Genes: (EsuBft193_21) or (EsuBft193_22) or (EsuBft5191_2)

glycolate and glyoxylate degradation III
1. Glycolate dehydrogenase (GLYCOLATEDEHYDRO-RXN)
   an oxidized electron carrier + glycolate -> a reduced two electron carrier + glyoxylate  (cytosol)
   Genes: (predicted_Ecto_sp5_F_contig3415_8712_1_vs_scaffold89) or (predicted_C_tenellus_contig3960_1_1_vs_scaffold89) or (predicted_E_fasciculatus_M_contig402_12577_1_vs_scaffold89) or (predicted_C_okamuranus_07376_vs_scaffold89) or (predicted_Ecto_sp8_S_contig3316_15607_1_vs_scaffold89) or (predicted_Ecto_sp8_S_contig38112_17539_1_vs_scaffold89) or (predicted_UNPIN0280CG0030_vs_scaffold89) or (predicted_F_mitchelliae_contig7677_15533_1_vs_scaffold89)

glycolate and glyoxylate degradation II
1. Glycolate dehydrogenase (GLYCOLATEDEHYDRO-RXN)
   an oxidized electron carrier + glycolate -> a reduced two electron carrier + glyoxylate  (cytosol)
   Genes: (predicted_Ecto_sp5_F_contig3415_8712_1_vs_scaffold89) or (predicted_C_tenellus_contig3960_1_1_vs_scaffold89) or (predicted_E_fasciculatus_M_contig402_12577_1_vs_scaffold89) or (predicted_C_okamuranus_07376_vs_scaffold89) or (predicted_Ecto_sp8_S_contig3316_15607_1_vs_scaffold89) or (predicted_Ecto_sp8_S_contig38112_17539_1_vs_scaffold89) or (predicted_UNPIN0280CG0030_vs_scaffold89) or (predicted_F_mitchelliae_contig7677_15533_1_vs_scaffold89)
2. L-Malate glyoxylate-lyase (CoA-acetylating) (MALSYN-RXN)
   acetyl-CoA + H2O + glyoxylate -> H+ + (S)-malate + CoA  (cytosol)
   Genes: (EsuBft193_21) or (EsuBft193_22) or (EsuBft5191_2)

glycolate and glyoxylate degradation I
1. Glycolate dehydrogenase (GLYCOLATEDEHYDRO-RXN)
   an oxidized electron carrier + glycolate -> a reduced two electron carrier + glyoxylate  (cytosol)
   Genes: (predicted_Ecto_sp5_F_contig3415_8712_1_vs_scaffold89) or (predicted_C_tenellus_contig3960_1_1_vs_scaffold89) or (predicted_E_fasciculatus_M_contig402_12577_1_vs_scaffold89) or (predicted_C_okamuranus_07376_vs_scaffold89) or (predicted_Ecto_sp8_S_contig3316_15607_1_vs_scaffold89) or (predicted_Ecto_sp8_S_contig38112_17539_1_vs_scaffold89) or (predicted_UNPIN0280CG0030_vs_scaffold89) or (predicted_F_mitchelliae_contig7677_15533_1_vs_scaffold89)

glycerophosphodiester degradation
1. glycerophosphodiester phosphodiesterase (GLYCPDIESTER-RXN)
   a glycerophosphodiester + H2O -> an alcohol + sn-glycerol 3-phosphate + H+  (cytosol)
   Genes: (EsuBft147_17) or (EsuBft878_5 and EsuBft1741_4 and EsuBft934_7 and EsuBft159_9 and EsuBft615_5 and EsuBft3770_2 and EsuBft886_3 and EsuBft1950_8 and EsuBft44_32 and EsuBft458_22 and EsuBft1562_4 and EsuBft88_48 and EsuBft647_8 and EsuBft44_31 and EsuBft677_9 and EsuBft1742_3 and EsuBft815_6 and EsuBft592_9 and EsuBft1664_4 and EsuBft647_4 and EsuBft554_5 and EsuBft3293_2 and EsuBft1353_9 and EsuBft1450_2 and EsuBft35_26 and EsuBft44_12 and EsuBft88_51 and EsuBft2469_3 and EsuBft1727_2 and EsuBft615_7 and EsuBft1113_3 and EsuBft2493_4) or (EsuBft537_4) or (EsuBft1643_3) or (EsuBft537_5) or (EsuBft537_8) or (EsuBft537_7) or (EsuBft537_6)
2. DL-glycerol 3-phosphate oxidase (misleading) (RXN-15745)
   an electron-transfer quinone + sn-glycerol 3-phosphate -> an electron-transfer quinol + glycerone phosphate  (cytosol)
   Genes: (EsuBft1008_3) or (EsuBft1568_2) or (EsuBft1858_5)

glycine biosynthesis I
1. 5,10-Methylenetetrahydrofolate:glycine hydroxymethyltransferase (GLYOHMETRANS-RXN)
   L-serine + a tetrahydrofolate <-> glycine + a 5,10-methylenetetrahydrofolate + H2O  (cytosol)
   Genes: (EsuBft815_8) or (EsuBft3828_2) or (EsuBft113_16) or (EsuBft2687_4 and EsuBft1249_3 and EsuBft1000_2 and EsuBft3783_2 and EsuBft1198_8 and EsuBft287_3 and EsuBft3319_3) or (EsuBft1220_13 and EsuBft1394_8 and EsuBft144_14 and EsuBft218_18) or (EsuBft271_8) or (EsuBft815_8 and EsuBft3828_2) or (EsuBft543_4) or (EsuBft815_8 and EsuBft3828_2 and EsuBft271_8)

methylglyoxal degradation I
1. (R)-S-Lactoylglutathione methylglyoxal-lyase (isomerizing) (GLYOXI-RXN)
   (R)-S-lactoylglutathione <-> methylglyoxal + glutathione  (cytosol)
   Genes: (EsuBft45_12) or (EsuBft113_19) or (EsuBft787_6) or (EsuBft238_2) or (EsuBft1767_3) or (EsuBft1767_4 and EsuBft1767_3) or (EsuBft1782_4) or (EsuBft1767_4)
2. S-(2-Hydroxyacyl)glutathione hydrolase (GLYOXII-RXN)
   (R)-S-lactoylglutathione + H2O -> H+ + glutathione + (R)-lactate  (cytosol)
   Genes: (EsuBft757_10) or (EsuBft1658_4) or (EsuBft207_25)

geranyl diphosphate biosynthesis
1. prenyltransferase (GPPSYN-RXN)
   prenyl diphosphate + 3-methylbut-3-en-1-yl diphosphate -> geranyl diphosphate + diphosphate  (cytosol)
   Genes: (EsuBft49_23) or (EsuBft1009_10) or (EsuBft100_16) or (EsuBft1244_6) or (EsuBft161_7) or (EsuBft566_11 and EsuBft1982_2) or (EsuBft221_9) or (EsuBft1723_4) or (EsuBft1250_2) or (EsuBft493_9) or (EsuBft365_22) or (EsuBft841_8) or (EsuBft1174_4) or (EsuBft1404_6) or (EsuBft1147_5) or (EsuBft3662_2) or (EsuBft456_5) or (EsuBft484_10) or (EsuBft855_7) or (EsuBft484_10 and EsuBft1174_4) or (EsuBft657_6) or (EsuBft119_8) or (EsuBft919_3) or (EsuBft1982_2) or (EsuBft60_17) or (EsuBft475_3) or (EsuBft107_12) or (EsuBft645_12) or (EsuBft566_11) or (EsuBft939_8 and EsuBft4202_2) or (EsuBft1147_8) or (EsuBft1147_7) or (EsuBft1147_6) or (EsuBft72_31) or (EsuBft72_32) or (EsuBft1118_2) or (EsuBft310_13)

(3S)-linalool biosynthesis
1. prenyltransferase (GPPSYN-RXN)
   prenyl diphosphate + 3-methylbut-3-en-1-yl diphosphate -> geranyl diphosphate + diphosphate  (cytosol)
   Genes: (EsuBft49_23) or (EsuBft1009_10) or (EsuBft100_16) or (EsuBft1244_6) or (EsuBft161_7) or (EsuBft566_11 and EsuBft1982_2) or (EsuBft221_9) or (EsuBft1723_4) or (EsuBft1250_2) or (EsuBft493_9) or (EsuBft365_22) or (EsuBft841_8) or (EsuBft1174_4) or (EsuBft1404_6) or (EsuBft1147_5) or (EsuBft3662_2) or (EsuBft456_5) or (EsuBft484_10) or (EsuBft855_7) or (EsuBft484_10 and EsuBft1174_4) or (EsuBft657_6) or (EsuBft119_8) or (EsuBft919_3) or (EsuBft1982_2) or (EsuBft60_17) or (EsuBft475_3) or (EsuBft107_12) or (EsuBft645_12) or (EsuBft566_11) or (EsuBft939_8 and EsuBft4202_2) or (EsuBft1147_8) or (EsuBft1147_7) or (EsuBft1147_6) or (EsuBft72_31) or (EsuBft72_32) or (EsuBft1118_2) or (EsuBft310_13)

ipsdienol biosynthesis
1. prenyltransferase (GPPSYN-RXN)
   prenyl diphosphate + 3-methylbut-3-en-1-yl diphosphate -> geranyl diphosphate + diphosphate  (cytosol)
   Genes: (EsuBft49_23) or (EsuBft1009_10) or (EsuBft100_16) or (EsuBft1244_6) or (EsuBft161_7) or (EsuBft566_11 and EsuBft1982_2) or (EsuBft221_9) or (EsuBft1723_4) or (EsuBft1250_2) or (EsuBft493_9) or (EsuBft365_22) or (EsuBft841_8) or (EsuBft1174_4) or (EsuBft1404_6) or (EsuBft1147_5) or (EsuBft3662_2) or (EsuBft456_5) or (EsuBft484_10) or (EsuBft855_7) or (EsuBft484_10 and EsuBft1174_4) or (EsuBft657_6) or (EsuBft119_8) or (EsuBft919_3) or (EsuBft1982_2) or (EsuBft60_17) or (EsuBft475_3) or (EsuBft107_12) or (EsuBft645_12) or (EsuBft566_11) or (EsuBft939_8 and EsuBft4202_2) or (EsuBft1147_8) or (EsuBft1147_7) or (EsuBft1147_6) or (EsuBft72_31) or (EsuBft72_32) or (EsuBft1118_2) or (EsuBft310_13)
2. geranyldiphosphate diphosphate lyase (myrcene forming) (RXN-5110)
   geranyl diphosphate -> β-myrcene + diphosphate  (cytosol)
   Genes: (EsuBft845_5) or (EsuBft1105_2) or (EsuBft1105_4) or (EsuBft1105_3)

linalool biosynthesis I
1. prenyltransferase (GPPSYN-RXN)
   prenyl diphosphate + 3-methylbut-3-en-1-yl diphosphate -> geranyl diphosphate + diphosphate  (cytosol)
   Genes: (EsuBft49_23) or (EsuBft1009_10) or (EsuBft100_16) or (EsuBft1244_6) or (EsuBft161_7) or (EsuBft566_11 and EsuBft1982_2) or (EsuBft221_9) or (EsuBft1723_4) or (EsuBft1250_2) or (EsuBft493_9) or (EsuBft365_22) or (EsuBft841_8) or (EsuBft1174_4) or (EsuBft1404_6) or (EsuBft1147_5) or (EsuBft3662_2) or (EsuBft456_5) or (EsuBft484_10) or (EsuBft855_7) or (EsuBft484_10 and EsuBft1174_4) or (EsuBft657_6) or (EsuBft119_8) or (EsuBft919_3) or (EsuBft1982_2) or (EsuBft60_17) or (EsuBft475_3) or (EsuBft107_12) or (EsuBft645_12) or (EsuBft566_11) or (EsuBft939_8 and EsuBft4202_2) or (EsuBft1147_8) or (EsuBft1147_7) or (EsuBft1147_6) or (EsuBft72_31) or (EsuBft72_32) or (EsuBft1118_2) or (EsuBft310_13)

(3R)-linalool biosynthesis
1. prenyltransferase (GPPSYN-RXN)
   prenyl diphosphate + 3-methylbut-3-en-1-yl diphosphate -> geranyl diphosphate + diphosphate  (cytosol)
   Genes: (EsuBft49_23) or (EsuBft1009_10) or (EsuBft100_16) or (EsuBft1244_6) or (EsuBft161_7) or (EsuBft566_11 and EsuBft1982_2) or (EsuBft221_9) or (EsuBft1723_4) or (EsuBft1250_2) or (EsuBft493_9) or (EsuBft365_22) or (EsuBft841_8) or (EsuBft1174_4) or (EsuBft1404_6) or (EsuBft1147_5) or (EsuBft3662_2) or (EsuBft456_5) or (EsuBft484_10) or (EsuBft855_7) or (EsuBft484_10 and EsuBft1174_4) or (EsuBft657_6) or (EsuBft119_8) or (EsuBft919_3) or (EsuBft1982_2) or (EsuBft60_17) or (EsuBft475_3) or (EsuBft107_12) or (EsuBft645_12) or (EsuBft566_11) or (EsuBft939_8 and EsuBft4202_2) or (EsuBft1147_8) or (EsuBft1147_7) or (EsuBft1147_6) or (EsuBft72_31) or (EsuBft72_32) or (EsuBft1118_2) or (EsuBft310_13)

viridicatumtoxin biosynthesis
1. prenyltransferase (GPPSYN-RXN)
   prenyl diphosphate + 3-methylbut-3-en-1-yl diphosphate -> geranyl diphosphate + diphosphate  (cytosol)
   Genes: (EsuBft49_23) or (EsuBft1009_10) or (EsuBft100_16) or (EsuBft1244_6) or (EsuBft161_7) or (EsuBft566_11 and EsuBft1982_2) or (EsuBft221_9) or (EsuBft1723_4) or (EsuBft1250_2) or (EsuBft493_9) or (EsuBft365_22) or (EsuBft841_8) or (EsuBft1174_4) or (EsuBft1404_6) or (EsuBft1147_5) or (EsuBft3662_2) or (EsuBft456_5) or (EsuBft484_10) or (EsuBft855_7) or (EsuBft484_10 and EsuBft1174_4) or (EsuBft657_6) or (EsuBft119_8) or (EsuBft919_3) or (EsuBft1982_2) or (EsuBft60_17) or (EsuBft475_3) or (EsuBft107_12) or (EsuBft645_12) or (EsuBft566_11) or (EsuBft939_8 and EsuBft4202_2) or (EsuBft1147_8) or (EsuBft1147_7) or (EsuBft1147_6) or (EsuBft72_31) or (EsuBft72_32) or (EsuBft1118_2) or (EsuBft310_13)

mono-trans, poly-cis decaprenyl phosphate biosynthesis
1. isopentenyl-diphosphate delta-isomerase (IPPISOM-RXN)
   3-methylbut-3-en-1-yl diphosphate <-> prenyl diphosphate  (cytosol)
   Genes: (EsuBft557_14) or (EsuBft1009_10) or (EsuBft1009_11)
2. prenyltransferase (GPPSYN-RXN)
   prenyl diphosphate + 3-methylbut-3-en-1-yl diphosphate -> geranyl diphosphate + diphosphate  (cytosol)
   Genes: (EsuBft49_23) or (EsuBft1009_10) or (EsuBft100_16) or (EsuBft1244_6) or (EsuBft161_7) or (EsuBft566_11 and EsuBft1982_2) or (EsuBft221_9) or (EsuBft1723_4) or (EsuBft1250_2) or (EsuBft493_9) or (EsuBft365_22) or (EsuBft841_8) or (EsuBft1174_4) or (EsuBft1404_6) or (EsuBft1147_5) or (EsuBft3662_2) or (EsuBft456_5) or (EsuBft484_10) or (EsuBft855_7) or (EsuBft484_10 and EsuBft1174_4) or (EsuBft657_6) or (EsuBft119_8) or (EsuBft919_3) or (EsuBft1982_2) or (EsuBft60_17) or (EsuBft475_3) or (EsuBft107_12) or (EsuBft645_12) or (EsuBft566_11) or (EsuBft939_8 and EsuBft4202_2) or (EsuBft1147_8) or (EsuBft1147_7) or (EsuBft1147_6) or (EsuBft72_31) or (EsuBft72_32) or (EsuBft1118_2) or (EsuBft310_13)

preQ0 biosynthesis
1. GTP 7,8-8,9-dihydrolase (GTP-CYCLOHYDRO-I-RXN)
   GTP + H2O -> H+ + formate + 7,8-dihydroneopterin 3'-triphosphate  (cytosol)
   Genes: EsuBft1520_2

tetrahydromonapterin biosynthesis
1. GTP 7,8-8,9-dihydrolase (GTP-CYCLOHYDRO-I-RXN)
   GTP + H2O -> H+ + formate + 7,8-dihydroneopterin 3'-triphosphate  (cytosol)
   Genes: EsuBft1520_2

L-arginine degradation X (arginine monooxygenase pathway)
1. 4-Guanidinobutanamide amidohydrolase (GUANIDINOBUTANAMIDE-NH3-RXN)
   4-guanidinobutyramide + H2O -> ammonium + 4-guanidinobutanoate  (cytosol)
   Genes: (EsuBft1195_4) or (EsuBft33_19)

guanine and guanosine salvage II
1. guanosine hydrolase (RXN0-366)
   guanosine + H2O -> D-ribofuranose + guanine  (cytosol)
   Genes: (EsuBft307_16) or (EsuBft1017_15) or (EsuBft162_12)
2. GMP:pyrophosphate phosphoribosyltransferase (GUANPRIBOSYLTRAN-RXN)
   guanine + 5-phospho-α-D-ribose 1-diphosphate -> GMP + diphosphate  (cytosol)
   Genes: (predicted_S_latissima_F_contig1176_1395_1_vs_scaffold634) or (predicted_Ecto_sp3_F_contig3048_8955_1_vs_scaffold634) or (predicted_E_crouaniorum_2c_M_contig18_4319_1_vs_scaffold634) or (predicted_Ecto_sp13_S_contig601_16619_1_vs_scaffold634) or (predicted_E_siliculosus_1a_M_contig1_51_1_vs_scaffold634) or (predicted_L_elsbetiae_contig14996_3579_1_vs_scaffold634) or (predicted_P_littoralis_Contig10_107_1_vs_scaffold634) or (predicted_Ecto_sp5_F_contig1440_2774_1_vs_scaffold634) or (predicted_Ecto_sp6_S_contig4_11484_1_vs_scaffold634) or (predicted_M_clavaeformis_F_contig5_14587_1_vs_scaffold634) or (predicted_P_fluviatile_contig14_2128_1_vs_scaffold634) or (predicted_F_mitchelliae_contig11410_1104_1_vs_scaffold634) or (predicted_SJ12523_vs_scaffold634) or (predicted_S_firma_M_contig1172_1550_1_vs_scaffold634) or (predicted_C_okamuranus_08982_vs_scaffold634) or (predicted_A_nodosum_M_contig105_72_1_vs_scaffold634) or (predicted_S_promiscuus_M_contig2_5128_1_vs_scaffold634) or (predicted_E_fasciculatus_M_contig4_12227_1_vs_scaffold634) or (predicted_F_serratus_M_contig416_12845_1_vs_scaffold634) or (predicted_Ecto_sp9_F_contig1614_3925_1_vs_scaffold634) or (predicted_Ec_01_006480_1_vs_scaffold634) or (predicted_D_dichotoma_M_contig454_14391_1_vs_scaffold634) or (predicted_P_lacustris_contig299_8486_1_vs_scaffold634)

guanine and guanosine salvage
1. GMP:pyrophosphate phosphoribosyltransferase (GUANPRIBOSYLTRAN-RXN)
   guanine + 5-phospho-α-D-ribose 1-diphosphate -> GMP + diphosphate  (cytosol)
   Genes: (predicted_S_latissima_F_contig1176_1395_1_vs_scaffold634) or (predicted_Ecto_sp3_F_contig3048_8955_1_vs_scaffold634) or (predicted_E_crouaniorum_2c_M_contig18_4319_1_vs_scaffold634) or (predicted_Ecto_sp13_S_contig601_16619_1_vs_scaffold634) or (predicted_E_siliculosus_1a_M_contig1_51_1_vs_scaffold634) or (predicted_L_elsbetiae_contig14996_3579_1_vs_scaffold634) or (predicted_P_littoralis_Contig10_107_1_vs_scaffold634) or (predicted_Ecto_sp5_F_contig1440_2774_1_vs_scaffold634) or (predicted_Ecto_sp6_S_contig4_11484_1_vs_scaffold634) or (predicted_M_clavaeformis_F_contig5_14587_1_vs_scaffold634) or (predicted_P_fluviatile_contig14_2128_1_vs_scaffold634) or (predicted_F_mitchelliae_contig11410_1104_1_vs_scaffold634) or (predicted_SJ12523_vs_scaffold634) or (predicted_S_firma_M_contig1172_1550_1_vs_scaffold634) or (predicted_C_okamuranus_08982_vs_scaffold634) or (predicted_A_nodosum_M_contig105_72_1_vs_scaffold634) or (predicted_S_promiscuus_M_contig2_5128_1_vs_scaffold634) or (predicted_E_fasciculatus_M_contig4_12227_1_vs_scaffold634) or (predicted_F_serratus_M_contig416_12845_1_vs_scaffold634) or (predicted_Ecto_sp9_F_contig1614_3925_1_vs_scaffold634) or (predicted_Ec_01_006480_1_vs_scaffold634) or (predicted_D_dichotoma_M_contig454_14391_1_vs_scaffold634) or (predicted_P_lacustris_contig299_8486_1_vs_scaffold634)

6-hydroxymethyl-dihydropterin diphosphate biosynthesis II (Methanocaldococcus)
1. 2-Amino-4-hydroxy-6-(D-erythro-1,2,3-trihydroxypropyl)-7,8- (H2NEOPTERINALDOL-RXN)
   D-erythro-7,8-dihydroneopterin -> glycolaldehyde + 6-(hydroxymethyl)-7,8-dihydropterin  (cytosol)
   Genes: (EsuBft1551_3) or (EsuBft1551_2)
2. 2-amino-4-hydroxy-6-hydroxymethyldihydropteridine diphosphokinase (H2PTERIDINEPYROPHOSPHOKIN-RXN)
   6-(hydroxymethyl)-7,8-dihydropterin + ATP -> H+ + (7,8-dihydropterin-6-yl)methyl diphosphate + AMP  (cytosol)
   Genes: (EsuBft1551_3) or (EsuBft1551_2)

tetrahydromethanopterin biosynthesis
1. 2-Amino-4-hydroxy-6-(D-erythro-1,2,3-trihydroxypropyl)-7,8- (H2NEOPTERINALDOL-RXN)
   D-erythro-7,8-dihydroneopterin -> glycolaldehyde + 6-(hydroxymethyl)-7,8-dihydropterin  (cytosol)
   Genes: (EsuBft1551_3) or (EsuBft1551_2)
2. 2-amino-4-hydroxy-6-hydroxymethyldihydropteridine diphosphokinase (RXN-15733)
   6-[1-hydroxyethyl]-7-methyl-7,8-dihydropterin + ATP -> AMP + [1-(2-amino-7-methyl-4-oxo-7,8-dihydro-3H-pteridin-6-yl)]ethyl diphosphate + H+  (cytosol)
   Genes: (EsuBft1551_2) or (EsuBft1551_3)

6-hydroxymethyl-dihydropterin diphosphate biosynthesis V (Pyrococcus)
1. 2-amino-4-hydroxy-6-hydroxymethyldihydropteridine diphosphokinase (H2PTERIDINEPYROPHOSPHOKIN-RXN)
   6-(hydroxymethyl)-7,8-dihydropterin + ATP -> H+ + (7,8-dihydropterin-6-yl)methyl diphosphate + AMP  (cytosol)
   Genes: (EsuBft1551_3) or (EsuBft1551_2)

tetrahydrofolate biosynthesis II
1. 2-Amino-4-hydroxy-6-hydroxymethyl-7,8-dihydropteridine- (H2PTEROATESYNTH-RXN)
   (7,8-dihydropterin-6-yl)methyl diphosphate + 4-aminobenzoate -> 7,8-dihydropteroate + diphosphate  (cytosol)
   Genes: (EsuBft1551_3) or (EsuBft1551_2)
2. RXN2DNV-43
   L-glutamate + tetrahydropteroate + ATP -> 5,6,7,8-tetrahydrofolate + phosphate + ADP + H+  (cytosol)
   Genes: (EsuBft2145_2) or (EsuBft1624_2) or (EsuBft2145_3) or (EsuBft2145_4)

heme a biosynthesis
1. heme o biosynthesis (HEMEOSYN-RXN)
   protoheme + (2E,6E)-farnesyl diphosphate + H2O -> ferroheme o + diphosphate  (cytosol)
   Genes: EsuBft100_16

acyl carrier protein metabolism
1. holo-[acyl-carrier-protein] synthase (HOLO-ACP-SYNTH-RXN)
   all apo-acyl carrier proteins + CoA -> adenosine 3',5'-bisphosphate + all holo-acyl carrier proteins + H+  (cytosol)
   Genes: (EsuBft217_9) or (EsuBft1098_7) or (EsuBft293_6) or (EsuBft293_2) or (EsuBft293_5) or (EsuBft293_3) or (EsuBft4688_2) or (EsuBft1098_8) or (EsuBft293_4)

acyl carrier protein activation
1. holo-[acyl-carrier-protein] synthase (HOLO-ACP-SYNTH-RXN)
   all apo-acyl carrier proteins + CoA -> adenosine 3',5'-bisphosphate + all holo-acyl carrier proteins + H+  (cytosol)
   Genes: (EsuBft217_9) or (EsuBft1098_7) or (EsuBft293_6) or (EsuBft293_2) or (EsuBft293_5) or (EsuBft293_3) or (EsuBft4688_2) or (EsuBft1098_8) or (EsuBft293_4)

cytochrome c biogenesis (system III type)
1. holocytochrome-c synthase (HOLOCYTOCHROME-C-SYNTHASE-RXN)
   protoheme + an apo-[c-type cytochrome] with reduced L-cysteine residues -> a c-type cytochrome  (cytosol)
   Genes: (EsuBft105_17) or (EsuBft841_7)

cytochrome c biogenesis (system II type)
1. holocytochrome-c synthase (HOLOCYTOCHROME-C-SYNTHASE-RXN)
   protoheme + an apo-[c-type cytochrome] with reduced L-cysteine residues -> a c-type cytochrome  (cytosol)
   Genes: (EsuBft105_17) or (EsuBft841_7)

L-methionine biosynthesis III
1. 5-methyltetrahydropteroyltriglutamate-homocysteine S-methyltransferase (HOMOCYSMET-RXN)
   5-methyltetrahydropteroyl tri-L-glutamate + L-homocysteine -> tetrahydropteroyl tri-L-glutamate + L-methionine  (cytosol)
   Genes: (EsuBft560_20) or (EsuBft1346_3 and EsuBft2055_6)
2. 5-Methyltetrahydrofolate:L-homocysteine S-methyltransferase (HOMOCYSMETB12-RXN)
   a 5-methyltetrahydrofolate + L-homocysteine -> L-methionine + a tetrahydrofolate  (cytosol)
   Genes: (EsuBft1346_3 and EsuBft2055_6) or (EsuBft2055_6) or (EsuBft1346_3) or (EsuBft560_20)